A KEGG organism pathway
Organism: Campylobacter lari RM2100 (Prokaryotes > Bacteria > Campylobacterota > Campylobacter)
Projected from a reference pathway through KEGG orthologs, so not all of it need apply to this organism.

[Reaction sequence 1]
(1) L-Aspartate => 4-Phospho-L-aspartate. ATP + L-Aspartate <=> ADP + 4-Phospho-L-aspartate (R00480, EC 2.7.2.4). Catalysed by aspartate kinase: lysC (CLA_0669).
(2) 4-Phospho-L-aspartate => L-Aspartate 4-semialdehyde. L-Aspartate 4-semialdehyde + Orthophosphate + NADP+ <=> 4-Phospho-L-aspartate + NADPH + H+ (R02291, EC 1.2.1.11). Catalysed by aspartate-semialdehyde dehydrogenase: asd (CLA_0527).
(3) L-Aspartate 4-semialdehyde <=> L-Homoserine. L-Homoserine + NAD+ <=> L-Aspartate 4-semialdehyde + NADH + H+ (R01773, EC 1.1.1.3). Catalysed by homoserine dehydrogenase: hom (CLA_1413). Alternatively: L-Homoserine + NADP+ <=> L-Aspartate 4-semialdehyde + NADPH + H+ (R01775, EC 1.1.1.3). Catalysed by homoserine dehydrogenase: hom.
(4) L-Homoserine => O-Phospho-L-homoserine. ATP + L-Homoserine <=> ADP + O-Phospho-L-homoserine (R01771, EC 2.7.1.39). Catalysed by homoserine kinase: thrB (CLA_0220).
(5) O-Phospho-L-homoserine => L-Threonine. O-Phospho-L-homoserine + H2O <=> L-Threonine + Orthophosphate (R01466, EC 4.2.3.1). Catalysed by threonine synthase: thrC (CLA_0902).

[Reaction sequence 2]
(1) 3-Phospho-D-glycerate <=> 3-Phosphonooxypyruvate. 3-Phospho-D-glycerate + NAD+ <=> 3-Phosphonooxypyruvate + NADH + H+ (R01513, EC 1.1.1.95). Catalysed by D-3-phosphoglycerate dehydrogenase / 2-oxoglutarate reductase: serA (CLA_1188).
(2) 3-Phosphonooxypyruvate <=> O-Phospho-L-serine. O-Phospho-L-serine + 2-Oxoglutarate <=> 3-Phosphonooxypyruvate + L-Glutamate (R04173, EC 2.6.1.52). Catalysed by phosphoserine aminotransferase: serC (CLA_1349).
(3) O-Phospho-L-serine => L-Serine. O-Phospho-L-serine + H2O <=> L-Serine + Orthophosphate (R00582, EC 3.1.3.3). Catalysed by phosphoserine phosphatase: serB (CLA_1366).

[Further reactions]
- Glycine <=> L-Serine. 5,10-Methylenetetrahydrofolate + Glycine + H2O <=> Tetrahydrofolate + L-Serine (R00945, EC 2.1.2.1). Catalysed by glycine hydroxymethyltransferase: glyA (CLA_0489).
- L-Serine => Pyruvate. L-Serine <=> Pyruvate + Ammonia (R00220, EC 4.3.1.17, 4.3.1.19). Catalysed by L-serine dehydratase: sdaA (CLA_0085); threonine dehydratase: ilvA (CLA_0965).
- L-Allothreonine => L-2-Amino-3-oxobutanoic acid. L-Allothreonine + NADP+ <=> L-2-Amino-3-oxobutanoic acid + NADPH + H+ (R10851, EC 1.1.1.381). Catalysed by 3-hydroxy acid dehydrogenase / malonic semialdehyde reductase: CLA_0971.
- L-Threonine => 2-Oxobutanoate. L-Threonine <=> 2-Oxobutanoate + Ammonia (R00996, EC 4.3.1.19). Catalysed by threonine dehydratase: ilvA.
- L-Serine => Phosphatidylserine. CDP-diacylglycerol + L-Serine <=> CMP + Phosphatidylserine (R01800, EC 2.7.8.8). Catalysed by CDP-diacylglycerol---serine O-phosphatidyltransferase: pssA (CLA_1263).
- L-Serine => L-Tryptophan. L-Serine + Indoleglycerol phosphate <=> L-Tryptophan + D-Glyceraldehyde 3-phosphate + H2O (R02722, EC 4.2.1.20). Catalysed by tryptophan synthase beta chain: trpB (CLA_1344).
- 2-Phospho-D-glycerate <=> 3-Phospho-D-glycerate (R01518, EC 5.4.2.12). Catalysed by 2,3-bisphosphoglycerate-independent phosphoglycerate mutase: pgm (CLA_0268).

Name of this pathway: Glycine, serine and threonine metabolism - Campylobacter lari RM2100
KEGG pathway cla00260
Class: Metabolism > Amino acid metabolism

[Modules complete in this genome]
- Serine biosynthesis, glycerate-3P => serine (M00020)
- Threonine biosynthesis, aspartate => homoserine => threonine (M00018)
